Organism: Acer truncatum
Source: MapMan bin assignment (PLAZA 5.0)

Genes assigned to this bin (1):
- Atru.chr5.1361

MapMan bin: Protein biosynthesis > organelle machinery > plastidial ribosome > plastidial ribosome-associated proteins > ribosome biogenesis factor (PAC)
Identifier: 17.7.2.3.2
Parent bin: Protein biosynthesis > organelle machinery > plastidial ribosome > plastidial ribosome-associated proteins
